Organism: Denitromonas halophila. Proteins placed by automatic annotation (unreviewed entries).

Member: glycerol-3-phosphate dehydrogenase [NAD(P)(+)] (EC 1.1.1.94); glycerol-3-phosphate dehydrogenase (NAD(+)) (EC 1.1.1.8). Genes: gpsA (FHP91_00200, A0A557R3E2)
  sn-glycerol 3-phosphate + NAD(+) = dihydroxyacetone phosphate + NADH + H(+) [RHEA:11092]
  sn-glycerol 3-phosphate + NADP(+) = dihydroxyacetone phosphate + NADPH + H(+) [RHEA:11096]

Pathway: glycerophospholipid metabolism (membrane lipid metabolism) in Denitromonas halophila.
